# Propanoate metabolism - Paenarthrobacter sp. GOM3
KEGG pathway pago00640
Organism: Paenarthrobacter sp. GOM3 (Prokaryotes > Bacteria > Actinomycetota > Paenarthrobacter)
Projected from a reference pathway through KEGG orthologs, so not all of it need apply to this organism.
Class: Metabolism > Carbohydrate metabolism

[Reactions]
  Propanoyl-CoA <=> Propenoyl-CoA. Propanoyl-CoA + Oxygen <=> Propenoyl-CoA + Hydrogen peroxide (R12356, EC 1.3.3.6). Catalysed by acyl-CoA oxidase: IRJ34_10805.
  Propenoyl-CoA <=> 3-Hydroxypropionyl-CoA. 3-Hydroxypropionyl-CoA <=> Propenoyl-CoA + H2O (R03045, EC 4.2.1.17). Catalysed by enoyl-CoA hydratase: IRJ34_02185.
  3-Oxopropanoate => Acetyl-CoA. 3-Oxopropanoate + CoA + NAD+ <=> Acetyl-CoA + CO2 + NADH + H+ (R00705, EC 1.2.1.18, 1.2.1.27). Catalysed by malonate-semialdehyde dehydrogenase (acetylating) / methylmalonate-semialdehyde dehydrogenase: IRJ34_02170, IRJ34_05035, IRJ34_18470.
  3-Oxopropanoate => Acetyl-CoA. 3-Oxopropanoate + CoA + NADP+ <=> Acetyl-CoA + CO2 + NADPH + H+ (R00706, EC 1.2.1.18). Catalysed by malonate-semialdehyde dehydrogenase (acetylating) / methylmalonate-semialdehyde dehydrogenase: IRJ34_02170, IRJ34_05035, IRJ34_18470.
  Propanoyl-CoA => (S)-Methylmalonyl-CoA. ATP + Propanoyl-CoA + HCO3- <=> ADP + Orthophosphate + (S)-Methylmalonyl-CoA (R01859, EC 6.4.1.3). Catalysed by acetyl-CoA/propionyl-CoA/long-chain acyl-CoA carboxylase, biotin carboxylase, biotin carboxyl carrier protein: IRJ34_00250, IRJ34_06705; propionyl-CoA/long-chain acyl-CoA carboxylase carboxyl transferase subunit: IRJ34_06770; acyl-CoA carboxylase epsilon subunit: IRJ34_06765.
  Oxaloacetate + Propanoyl-CoA <=> 2-Methylcitrate. 2-Methylcitrate + CoA <=> Propanoyl-CoA + Oxaloacetate + H2O (R00931, EC 2.3.3.5). Catalysed by 2-methylcitrate synthase: IRJ34_08315.
  2-Methylcitrate => (Z)-But-2-ene-1,2,3-tricarboxylate. 2-Methylcitrate <=> (Z)-But-2-ene-1,2,3-tricarboxylate + H2O (R04424, EC 4.2.1.79). Catalysed by 2-methylcitrate dehydratase: IRJ34_08325.
  (Z)-But-2-ene-1,2,3-tricarboxylate <=> (2S,3R)-3-Hydroxybutane-1,2,3-tricarboxylate. (2S,3R)-3-Hydroxybutane-1,2,3-tricarboxylate <=> (Z)-But-2-ene-1,2,3-tricarboxylate + H2O (R04425, EC 4.2.1.99). Catalysed by aconitate hydratase A / 2-methylisocitrate dehydratase: acnA (IRJ34_08960).
  (2S,3R)-3-Hydroxybutane-1,2,3-tricarboxylate <=> Succinate. (2S,3R)-3-Hydroxybutane-1,2,3-tricarboxylate <=> Pyruvate + Succinate (R00409, EC 4.1.3.30). Catalysed by isocitrate/methylisocitrate lyase: aceA (IRJ34_03280); methylisocitrate lyase: prpB (IRJ34_08320).
  Propanoyl-CoA <=> Propionyladenylate. Propionyladenylate + CoA <=> AMP + Propanoyl-CoA (R00926, EC 6.2.1.1). Catalysed by acetyl-CoA synthetase: IRJ34_02205, acs (IRJ34_02580), acs (IRJ34_16480), IRJ34_17250.
  Propionyladenylate <=> Propanoate. ATP + Propanoate <=> Diphosphate + Propionyladenylate (R01354, EC 6.2.1.1). Catalysed by acetyl-CoA synthetase: IRJ34_02205, acs, IRJ34_17250.
  Thiamin diphosphate + 2-Oxobutanoate => 2-(alpha-Hydroxypropyl)thiamine diphosphate. 2-Oxobutanoate + Thiamin diphosphate <=> 2-(alpha-Hydroxypropyl)thiamine diphosphate + CO2 (R10996, EC 1.2.4.4). Catalysed by 2-oxoisovalerate dehydrogenase E1 component subunit alpha: pdhA (IRJ34_07615), IRJ34_12760, pdhA (IRJ34_15720), pdhA (IRJ34_19360); 2-oxoisovalerate dehydrogenase E1 component subunit beta: IRJ34_07620, IRJ34_12765, IRJ34_15715, IRJ34_19355.
  2-(alpha-Hydroxypropyl)thiamine diphosphate + Enzyme N6-(lipoyl)lysine <=> Enzyme N6-(S-propyldihydrolipoyl)lysine + Thiamin diphosphate (R10997, EC 1.2.4.4). Catalysed by 2-oxoisovalerate dehydrogenase E1 component subunit alpha: pdhA, IRJ34_12760; 2-oxoisovalerate dehydrogenase E1 component subunit beta: IRJ34_07620, IRJ34_12765, IRJ34_15715, IRJ34_19355.
  Enzyme N6-(S-propyldihydrolipoyl)lysine => Enzyme N6-(dihydrolipoyl)lysine + Propanoyl-CoA. Propanoyl-CoA + Enzyme N6-(dihydrolipoyl)lysine <=> CoA + Enzyme N6-(S-propyldihydrolipoyl)lysine (R10998, EC 2.3.1.168). Catalysed by 2-oxoisovalerate dehydrogenase E2 component (dihydrolipoyl transacylase): IRJ34_07625, IRJ34_15710, IRJ34_19350.
  Enzyme N6-(dihydrolipoyl)lysine => Enzyme N6-(lipoyl)lysine. Enzyme N6-(dihydrolipoyl)lysine + NAD+ <=> Enzyme N6-(lipoyl)lysine + NADH + H+ (R07618, EC 1.8.1.4). Catalysed by dihydrolipoyl dehydrogenase: lpdA (IRJ34_08790).
  beta-Alanine <=> 3-Oxopropanoate. beta-Alanine + 2-Oxoglutarate <=> 3-Oxopropanoate + L-Glutamate (R00908, EC 2.6.1.19). Catalysed by 4-aminobutyrate aminotransferase / (S)-3-amino-2-methylpropionate transaminase / 5-aminovalerate transaminase: gabT (IRJ34_15390).
  Acetyl-CoA => Malonyl-CoA. ATP + Acetyl-CoA + HCO3- <=> ADP + Orthophosphate + Malonyl-CoA (R00742, EC 6.4.1.2). Catalysed by acetyl-CoA/propionyl-CoA/long-chain acyl-CoA carboxylase, biotin carboxylase, biotin carboxyl carrier protein: IRJ34_00250, IRJ34_06705.
  (S)-Methylmalonate semialdehyde => Propanoyl-CoA. (S)-Methylmalonate semialdehyde + CoA + NAD+ <=> Propanoyl-CoA + CO2 + NADH + H+ (R00935, EC 1.2.1.27). Catalysed by malonate-semialdehyde dehydrogenase (acetylating) / methylmalonate-semialdehyde dehydrogenase: IRJ34_02170, IRJ34_05035, IRJ34_18470.
  Succinate <=> Succinyl-CoA. ATP + Succinate + CoA <=> ADP + Orthophosphate + Succinyl-CoA (R00405, EC 6.2.1.5). Catalysed by succinyl-CoA synthetase alpha subunit: sucD (IRJ34_05010); succinyl-CoA synthetase beta subunit: sucC (IRJ34_05005).

[Modules complete in this genome]
  Methylcitrate cycle (M00982)
